# Valine, leucine and isoleucine biosynthesis - Pseudofrankia inefficax
KEGG pathway fri00290
Organism: Pseudofrankia inefficax (Prokaryotes > Bacteria > Actinomycetota > Pseudofrankia)
Genes are placed on KEGG's reference pathway by orthology. The organism may not use every step.
Class: Metabolism > Amino acid metabolism

[Valine/isoleucine biosynthesis, pyruvate => valine / 2-oxobutanoate => isoleucine (module M00019, complete in this genome)]
1. Pyruvate => (S)-2-Acetolactate. (S)-2-Acetolactate + CO2 <=> 2 Pyruvate (R00226, EC 2.2.1.6). Catalysed by acetolactate synthase I/II/III large subunit: FraEuI1c_1019, FraEuI1c_3822, FraEuI1c_4422, FraEuI1c_5548; acetolactate synthase I/III small subunit: FraEuI1c_1018.
2. (S)-2-Acetolactate <=> 3-Hydroxy-3-methyl-2-oxobutanoic acid (R05071, EC 1.1.1.86). Catalysed by ketol-acid reductoisomerase: FraEuI1c_1017.
3. 3-Hydroxy-3-methyl-2-oxobutanoic acid <=> (R)-2,3-Dihydroxy-3-methylbutanoate. (R)-2,3-Dihydroxy-3-methylbutanoate + NADP+ <=> 3-Hydroxy-3-methyl-2-oxobutanoic acid + NADPH + H+ (R04440, EC 1.1.1.86). Catalysed by ketol-acid reductoisomerase: FraEuI1c_1017.
Alternative to steps 2-3: (S)-2-Acetolactate => (R)-2,3-Dihydroxy-3-methylbutanoate. (R)-2,3-Dihydroxy-3-methylbutanoate + NADP+ <=> (S)-2-Acetolactate + NADPH + H+ (R04439, EC 1.1.1.86). Catalysed by ketol-acid reductoisomerase: FraEuI1c_1017.
4. (R)-2,3-Dihydroxy-3-methylbutanoate => 3-Methyl-2-oxobutanoic acid. (R)-2,3-Dihydroxy-3-methylbutanoate <=> 3-Methyl-2-oxobutanoic acid + H2O (R04441, EC 4.2.1.9). Catalysed by dihydroxy-acid dehydratase: FraEuI1c_7156.
5. 3-Methyl-2-oxobutanoic acid => L-Valine. L-Valine + 2-Oxoglutarate <=> 3-Methyl-2-oxobutanoic acid + L-Glutamate (R01214, EC 2.6.1.42). Catalysed by branched-chain amino acid aminotransferase: FraEuI1c_1024.
6. New starting compound: 2-Oxobutanoate => (S)-2-Aceto-2-hydroxybutanoate. Pyruvate + 2-Oxobutanoate <=> (S)-2-Aceto-2-hydroxybutanoate + CO2 (R08648, EC 2.2.1.6). Catalysed by acetolactate synthase I/II/III large subunit: FraEuI1c_1019, FraEuI1c_3822, FraEuI1c_4422, FraEuI1c_5548; acetolactate synthase I/III small subunit: FraEuI1c_1018.
7. (S)-2-Aceto-2-hydroxybutanoate <=> (R)-3-Hydroxy-3-methyl-2-oxopentanoate (R05069, EC 1.1.1.86). Catalysed by ketol-acid reductoisomerase: FraEuI1c_1017.
8. (R)-3-Hydroxy-3-methyl-2-oxopentanoate <=> (R)-2,3-Dihydroxy-3-methylpentanoate. (R)-2,3-Dihydroxy-3-methylpentanoate + NADP+ <=> (R)-3-Hydroxy-3-methyl-2-oxopentanoate + NADPH + H+ (R05068, EC 1.1.1.86). Catalysed by ketol-acid reductoisomerase: FraEuI1c_1017.
9. (R)-2,3-Dihydroxy-3-methylpentanoate => (S)-3-Methyl-2-oxopentanoic acid. (R)-2,3-Dihydroxy-3-methylpentanoate <=> (S)-3-Methyl-2-oxopentanoic acid + H2O (R05070, EC 4.2.1.9). Catalysed by dihydroxy-acid dehydratase: FraEuI1c_7156.
10. (S)-3-Methyl-2-oxopentanoic acid => L-Isoleucine. L-Isoleucine + 2-Oxoglutarate <=> (S)-3-Methyl-2-oxopentanoic acid + L-Glutamate (R02199, EC 2.6.1.42). Catalysed by branched-chain amino acid aminotransferase: FraEuI1c_1024.

[Leucine biosynthesis, 2-oxoisovalerate => 2-oxoisocaproate (module M00432, complete in this genome)]
1. 3-Methyl-2-oxobutanoic acid + Acetyl-CoA => alpha-Isopropylmalate. alpha-Isopropylmalate + CoA <=> Acetyl-CoA + 3-Methyl-2-oxobutanoic acid + H2O (R01213, EC 2.3.3.13). Catalysed by 2-isopropylmalate synthase: FraEuI1c_1020, FraEuI1c_1027.
2. alpha-Isopropylmalate <=> (2R,3S)-3-Isopropylmalate. alpha-Isopropylmalate <=> 2-Isopropylmaleate + H2O (R03968, EC 4.2.1.33). Catalysed by 3-isopropylmalate/(R)-2-methylmalate dehydratase large subunit: FraEuI1c_1036; 3-isopropylmalate/(R)-2-methylmalate dehydratase small subunit: FraEuI1c_1037. Then: (2R,3S)-3-Isopropylmalate <=> 2-Isopropylmaleate + H2O (R04001, EC 4.2.1.33). Catalysed by 3-isopropylmalate/(R)-2-methylmalate dehydratase large subunit: FraEuI1c_1036; 3-isopropylmalate/(R)-2-methylmalate dehydratase small subunit: FraEuI1c_1037.
3. (2R,3S)-3-Isopropylmalate => 4-Methyl-2-oxopentanoate. (2R,3S)-3-Isopropylmalate + NAD+ <=> (2S)-2-Isopropyl-3-oxosuccinate + NADH + H+ (R04426, EC 1.1.1.85). Catalysed by 3-isopropylmalate dehydrogenase: FraEuI1c_1023. Then: 4-Methyl-2-oxopentanoate + CO2 <=> (2S)-2-Isopropyl-3-oxosuccinate (R01652). Non-enzymatic.

[Isoleucine biosynthesis, pyruvate => 2-oxobutanoate (module M00535, partly present)]
1. Pyruvate => (R)-2-Methylmalate. Reaction R07399. No gene is listed for this step.
2. (R)-2-Methylmalate => 2-Methylmaleate. (R)-2-Methylmalate <=> 2-Methylmaleate + H2O (R03896, EC 4.2.1.35). Catalysed by 3-isopropylmalate/(R)-2-methylmalate dehydratase large subunit: FraEuI1c_1036; 3-isopropylmalate/(R)-2-methylmalate dehydratase small subunit: FraEuI1c_1037.
3. 2-Methylmaleate => D-erythro-3-Methylmalate. 2-Methylmaleate + H2O <=> D-erythro-3-Methylmalate (R03898, EC 4.2.1.35). Catalysed by 3-isopropylmalate/(R)-2-methylmalate dehydratase large subunit: FraEuI1c_1036; 3-isopropylmalate/(R)-2-methylmalate dehydratase small subunit: FraEuI1c_1037.
4. D-erythro-3-Methylmalate => 2-Oxobutanoate. 2-Oxobutanoate + CO2 + NADH + H+ <=> D-erythro-3-Methylmalate + NAD+ (R00994, EC 1.1.1.85). Catalysed by 3-isopropylmalate dehydrogenase: FraEuI1c_1023.

[Further reactions]
L-Threonine => 2-Oxobutanoate. L-Threonine <=> 2-Oxobutanoate + Ammonia (R00996, EC 4.3.1.19). Catalysed by threonine dehydratase: FraEuI1c_6183.
3-Methyl-2-oxobutanoic acid <=> L-Valine. L-Valine + Pyruvate <=> 3-Methyl-2-oxobutanoic acid + L-Alanine (R01215, EC 2.6.1.66). Catalysed by alanine-synthesizing transaminase: FraEuI1c_7119.
L-Leucine <=> 4-Methyl-2-oxopentanoate. L-Leucine + 2-Oxoglutarate <=> 4-Methyl-2-oxopentanoate + L-Glutamate (R01090, EC 2.6.1.42). Catalysed by branched-chain amino acid aminotransferase: FraEuI1c_1024.

[Modules complete in this genome]
Valine/isoleucine biosynthesis, pyruvate => valine / 2-oxobutanoate => isoleucine (M00019)
Isoleucine biosynthesis, threonine => 2-oxobutanoate => isoleucine (M00570)
Leucine biosynthesis, 2-oxoisovalerate => 2-oxoisocaproate (M00432)
